MapMan bin: RNA biosynthesis > transcriptional regulation > C2C2 transcription factor superfamily > transcription factor (BBX-CO)
Species: Lotus japonicus
Database: MapMan bin assignment (MapMan store resource 543)
Identifier: 15.5.1.2
Parent bin: RNA biosynthesis > transcriptional regulation > C2C2 transcription factor superfamily

Genes assigned to this bin (16):
- lotjagi1g1v0616000
- lotjagi5g1v0334700
- lotjagi4g1v0452600
- lotjagi1g1v0746000
- lotjagi1g1v0523200
- lotjagi5g1v0050300
- lotjagi1g1v0630400
- lotjagi5g1v0340200
- lotjagi4g1v0296600
- lotjagi6g1v0025800
- lotjagi3g1v0191700
- lotjagi1g1v0375000
- lotjagi2g1v0209200
- lotjagi1g1v0115200
- lotjagi4g1v0305800
- lotjagi1g1v0125000
